Pyruvate fermentation to lactate in Klebsiella pneumoniae subsp. pneumoniae MGH 78578

Class: Fermentation. Proteins placed by automatic annotation (unreviewed entries).

Sub-pathway: (S)-lactate from pyruvate
Step 1 of 1: L-lactate dehydrogenase (EC 1.1.1.27). Genes: ldh (KPN_01632, A6T8Z2)
  (S)-lactate + NAD(+) = pyruvate + NADH + H(+) [RHEA:23444]
